EMBL GEMs Rhodonellum psychrophilum GCM71 DSM 17998: Transport, Inner Membrane
Organism: Rhodonellum psychrophilum GCM71 DSM 17998
86 reactions and 24 genes.
The model file names no subsystems; reactions are grouped by the subsystem or pathway that their identifiers have in BiGG, VMH, KEGG or MetaCyc, so a group may be only a fragment of its pathway.

- 2-Acyl-sn-glycero-3-phosphoglycerol (n-C12:0) [periplasm] => 2-Acyl-sn-glycero-3-phosphoglycerol (n-C12:0) [cytosol]. 2-Acyl-sn-glycero-3-phosphoglycerol (n-C12:0) transporter via facilitated diffusion (periplasm), no gene assigned.
- 2-Acyl-sn-glycero-3-phosphoglycerol (n-C14:0) [periplasm] => 2-Acyl-sn-glycero-3-phosphoglycerol (n-C14:0) [cytosol]. 2-Acyl-sn-glycero-3-phosphoglycerol (n-C14:0) transporter via facilitated diffusion (periplasm), no gene assigned.
- 2-Acyl-sn-glycero-3-phosphoglycerol (n-C14:1) [periplasm] => 2-Acyl-sn-glycero-3-phosphoglycerol (n-C14:1) [cytosol]. 2-Acyl-sn-glycero-3-phosphoglycerol (n-C14:1) transporter via facilitated diffusion (periplasm), no gene assigned.
- 2-Acyl-sn-glycero-3-phosphoglycerol (n-C16:1) [periplasm] => 2-Acyl-sn-glycero-3-phosphoglycerol (n-C16:1) [cytosol]. 2-Acyl-sn-glycero-3-phosphoglycerol (n-C16:1) transporter via facilitated diffusion (periplasm), no gene assigned.
- H+ [periplasm] + 3,4-Dihydroxybenzoate [periplasm] <=> H+ [cytosol] + 3,4-Dihydroxybenzoate [cytosol]. 3,4DHBZ1t LPAREN pp RPAREN, no gene assigned.
- H+ [periplasm] + 3-Methylbutanoic acid [periplasm] => H+ [cytosol] + 3-Methylbutanoic acid [cytosol]. H+/Isovalerate symport (periplasm), encoded by WP_019596577.1.
- Sodium [periplasm] + 3-Methylbutanoic acid [periplasm] => Sodium [cytosol] + 3-Methylbutanoic acid [cytosol]. Na+/Isovalerate symport (periplasm), encoded by WP_019596577.1.
- H+ [periplasm] + 3-Oxoadipate [periplasm] <=> H+ [cytosol] + 3-Oxoadipate [cytosol]. 3OXOADPt LPAREN pp RPAREN, no gene assigned.
- H+ [periplasm] + 4-Hydroxybenzaldehyde [periplasm] => H+ [cytosol] + 4-Hydroxybenzaldehyde [cytosol]. 4-hydroxybenzoaldehyde transport in via proton symport  (periplasm), no gene assigned.
- H+ [periplasm] + 4-Hydroxyphenylacetate [periplasm] => H+ [cytosol] + 4-Hydroxyphenylacetate [cytosol]. 4 hydroxyphenylacetate transport in via proton symport periplasm, no gene assigned.
- 5-Dehydro-D-gluconate [periplasm] + H+ [periplasm] <=> 5-Dehydro-D-gluconate [cytosol] + H+ [cytosol]. 5-Dehydro-D-gluconate transport via proton symport, reversible (periplasm), encoded by WP_019596659.1.
- Acetate [periplasm] + H+ [periplasm] <=> Acetate [cytosol] + H+ [cytosol]. Acetate reversible transport via proton symport (periplasm), encoded by WP_019596577.1.
- Acetate [periplasm] + Sodium [periplasm] <=> Acetate [cytosol] + Sodium [cytosol]. Na+/Acetate symport (periplasm), encoded by WP_019596577.1.
- Adenosine [periplasm] + H+ [periplasm] <=> Adenosine [cytosol] + H+ [cytosol]. Adenosine transport in via proton symport (periplasm), no gene assigned.
- ATP [cytosol] + H2O [cytosol] + D-Alanyl-D-alanine [periplasm] => ADP [cytosol] + D-Alanyl-D-alanine [cytosol] + H+ [cytosol] + Phosphate [cytosol]. D-alanyl-D-alanine (DalaDala) transport via ABC system (periplasm), no gene assigned.
- L-Aspartate [periplasm] + H+ [periplasm] => L-Aspartate [cytosol] + H+ [cytosol]. L-aspartate transport in via proton symport (periplasm), encoded by WP_019596565.1.
- Butyrate (n-C4:0) [periplasm] + H+ [periplasm] <=> Butyrate (n-C4:0) [cytosol] + H+ [cytosol]. Butyrate transport via proton symport, reversible (periplasm), encoded by WP_019596577.1.
- Butyrate (n-C4:0) [periplasm] + Sodium [periplasm] => Butyrate (n-C4:0) [cytosol] + Sodium [cytosol]. Butyrate transport via sodium symport (periplasm), encoded by WP_019596577.1.
- H+ [periplasm] + Benzaldehyde [periplasm] => H+ [cytosol] + Benzaldehyde [cytosol]. Benzaldehyde transport in via proton symport (periplasm), no gene assigned.
- ATP [cytosol] + H2O [cytosol] + Calcium [periplasm] => ADP [cytosol] + Calcium [cytosol] + H+ [cytosol] + Phosphate [cytosol]. Calcium transport via ABC system (periplasm) (EC 3.6.3.8), encoded by WP_019597087.1.
- Choline [periplasm] + H+ [periplasm] => Choline [cytosol] + H+ [cytosol]. Choline transport via proton symport (periplasm), encoded by WP_019599258.1.
- CO2 [periplasm] <=> CO2 [cytosol]. CO2 transporter via diffusion (periplasm), spontaneous (no gene).
- D-Alanine [periplasm] + H+ [periplasm] => D-Alanine [cytosol] + H+ [cytosol]. D-alanine transport in via proton symport (periplasm), no gene assigned.
- H+ [periplasm] + D Arabinose [cytosol] => H+ [cytosol] + D Arabinose [periplasm]. D-arabinose transport via proton antiport (periplasm), encoded by WP_019597262.1.
- Ethanol [periplasm] <=> Ethanol [cytosol]. Ethanol reversible transport via diffusion (periplasm), spontaneous (no gene).
- ATP [cytosol] + CoA [cytosol] + H+ [periplasm] + Isobutyrate [periplasm] => AMP [cytosol] + H+ [cytosol] + Diphosphate [cytosol] + Isobutyryl-CoA [cytosol]. Fatty-acid--CoA ligase (isobutanoate transport via vectoral Co-A coupling), no gene assigned.
- GTP [cytosol] + H2O [cytosol] + Fe2+ [periplasm] => Fe2+ [cytosol] + GDP [cytosol] + H+ [cytosol] + Phosphate [cytosol]. Iron (II) transport via ABC system (GTP) (periplasm), encoded by WP_019596707.1.
- GTP [cytosol] + H2O [cytosol] + Fe3+ [periplasm] => Fe3+ [cytosol] + GDP [cytosol] + H+ [cytosol] + Phosphate [cytosol]. Iron (III) transport via ABC system (GTP) (periplasm), encoded by WP_019596707.1.
- ATP [cytosol] + Enterochelin [cytosol] + H2O [cytosol] => ADP [cytosol] + H+ [cytosol] + Phosphate [cytosol] + Enterochelin [periplasm]. Enterochelin transport2 via ABC system periplasm, encoded by WP_019598858.1.
- L-Fucose [periplasm] + H+ [periplasm] <=> L-Fucose [cytosol] + H+ [cytosol]. L-fucose transport via proton symport (periplasm), encoded by WP_019598647.1.
- ATP [cytosol] + H2O [cytosol] + Glycerophosphoglycerol [periplasm] => ADP [cytosol] + Glycerophosphoglycerol [cytosol] + H+ [cytosol] + Phosphate [cytosol]. Sn-glycerol-3-phosphoglycerol transport via ABC system (periplasm), no gene assigned.
- D-Galacturonate [periplasm] + H+ [periplasm] <=> D-Galacturonate [cytosol] + H+ [cytosol]. D-galacturonate transport via proton symport, reversible (periplasm), no gene assigned.
- D-Gluconate [periplasm] + H+ [periplasm] <=> D-Gluconate [cytosol] + H+ [cytosol]. D-gluconate transport via proton symport, reversible (periplasm), encoded by WP_019596345.1 or WP_019596659.1.
- D-Glucose [periplasm] + H+ [periplasm] => D-Glucose [cytosol] + H+ [cytosol]. D-glucose transport in via proton symport (periplasm), encoded by WP_019597096.1.
- L-Glutamate [periplasm] + H+ [periplasm] <=> L-Glutamate [cytosol] + H+ [cytosol]. L-glutamate transport via proton symport, reversible (periplasm), encoded by WP_019596565.1.
- ATP [cytosol] + H2O [cytosol] + Glycerol 3-phosphate [periplasm] => ADP [cytosol] + Glycerol 3-phosphate [cytosol] + H+ [cytosol] + Phosphate [cytosol]. Sn-Glycerol 3-phosphate transport via ABC system (periplasm) (EC 3.6.3.20), no gene assigned.
- Phosphate [cytosol] + Glycerol 3-phosphate [periplasm] => Glycerol 3-phosphate [cytosol] + Phosphate [periplasm]. Glycerol-3-phosphate : phosphate antiporter (periplasm), no gene assigned.
- Glycerol [cytosol] <=> Glycerol [periplasm]. Glycerol transport via channel (periplasm), spontaneous (no gene).
- H2O [periplasm] <=> H2O [cytosol]. H2O transport via diffusion (periplasm), spontaneous (no gene).
- H+ [periplasm] + L-Idonate [periplasm] <=> H+ [cytosol] + L-Idonate [cytosol]. L-idonate transport via proton symport, reversible (periplasm) (EC 3.6.3), encoded by WP_019596659.1.
- Myo-Inositol [periplasm] + Sodium [periplasm] => Myo-Inositol [cytosol] + Sodium [cytosol]. Na+/myo-inositol symporter (periplasm), encoded by WP_026333910.1.
- ATP [cytosol] + H2O [cytosol] + KDO(2)-lipid IV(A) [cytosol] => ADP [cytosol] + H+ [cytosol] + Phosphate [cytosol] + KDO(2)-lipid IV(A) [periplasm]. KDO(2)-lipid IV A transport via ABC system (periplasm), encoded by WP_019595836.1 or WP_019595873.1 or WP_019597565.1.
- L-alanine-D-glutamate [periplasm] + H+ [periplasm] => L-alanine-D-glutamate [cytosol] + H+ [cytosol]. L-alanyl-D-glutamate transport in via proton symport (periplasm), encoded by WP_019598473.1.
- L-alanine-L-glutamate [periplasm] + H+ [periplasm] => L-alanine-L-glutamate [cytosol] + H+ [cytosol]. L-alanyl-L-glutamate transport in via proton symport (periplasm), encoded by WP_019598473.1.
- H+ [periplasm] + Melibiose [periplasm] => H+ [cytosol] + Melibiose [cytosol]. Melibiose transport in via symport (periplasm), no gene assigned.
- Methanol [periplasm] <=> Methanol [cytosol]. Methanol reversible transport via diffusion (periplasm), spontaneous (no gene).
- Potassium [cytosol] + Ammonium [periplasm] => Ammonium [cytosol] + Potassium [periplasm]. Ammonium transport out via K+ antiport (periplasm), encoded by WP_019598148.1.
- H+ [periplasm] + Nitrate [periplasm] => H+ [cytosol] + Nitrate [cytosol]. Nitrate transport in via proton symport (periplasm), no gene assigned.
- Formate [cytosol] + Oxalate [periplasm] <=> Oxalate [cytosol] + Formate [periplasm]. Oxalate:Formate antiporter (periplasm), no gene assigned.
- ATP [cytosol] + H2O [cytosol] + 1,2-didodecanoyl-sn-glycerol 3-phosphate [cytosol] => ADP [cytosol] + H+ [cytosol] + Phosphate [cytosol] + 1,2-didodecanoyl-sn-glycerol 3-phosphate [periplasm]. Phosphatidate transport via ABC system (n-C12:0, periplasm), encoded by WP_019595836.1 or WP_019595873.1 or WP_019597565.1.
- ATP [cytosol] + H2O [cytosol] + 1,2-ditetradecanoyl-sn-glycerol 3-phosphate [cytosol] => ADP [cytosol] + H+ [cytosol] + Phosphate [cytosol] + 1,2-ditetradecanoyl-sn-glycerol 3-phosphate [periplasm]. Phosphatidate transport via ABC system (n-C14:0, periplasm), encoded by WP_019595836.1 or WP_019595873.1 or WP_019597565.1.
- ATP [cytosol] + H2O [cytosol] + 1,2-ditetradec-7-enoyl-sn-glycerol 3-phosphate [cytosol] => ADP [cytosol] + H+ [cytosol] + Phosphate [cytosol] + 1,2-ditetradec-7-enoyl-sn-glycerol 3-phosphate [periplasm]. Phosphatidate transport via ABC system (n-C14:1, periplasm), encoded by WP_019595836.1 or WP_019595873.1 or WP_019597565.1.
- ATP [cytosol] + H2O [cytosol] + 1,2-dihexadecanoyl-sn-glycerol 3-phosphate [cytosol] => ADP [cytosol] + H+ [cytosol] + Phosphate [cytosol] + 1,2-dihexadecanoyl-sn-glycerol 3-phosphate [periplasm]. Phosphatidate transport via ABC system (n-C16:0, periplasm), encoded by WP_019595836.1 or WP_019595873.1 or WP_019597565.1.
- ATP [cytosol] + H2O [cytosol] + 1,2-dihexadec-9-enoyl-sn-glycerol 3-phosphate [cytosol] => ADP [cytosol] + H+ [cytosol] + Phosphate [cytosol] + 1,2-dihexadec-9-enoyl-sn-glycerol 3-phosphate [periplasm]. Phosphatidate transport via ABC system (n-C16:1, periplasm), encoded by WP_019595836.1 or WP_019595873.1 or WP_019597565.1.
- ATP [cytosol] + H2O [cytosol] + 1,2-dioctadecanoyl-sn-glycerol 3-phosphate [cytosol] => ADP [cytosol] + H+ [cytosol] + Phosphate [cytosol] + 1,2-dioctadecanoyl-sn-glycerol 3-phosphate [periplasm]. Phosphatidate transport via ABC system (n-C18:0, periplasm), encoded by WP_019595836.1 or WP_019595873.1 or WP_019597565.1.
- ATP [cytosol] + H2O [cytosol] + 1,2-dioctadec-11-enoyl-sn-glycerol 3-phosphate [cytosol] => ADP [cytosol] + H+ [cytosol] + Phosphate [cytosol] + 1,2-dioctadec-11-enoyl-sn-glycerol 3-phosphate [periplasm]. Phosphatidate transport via ABC system (n-C18:1, periplasm), encoded by WP_019595836.1 or WP_019595873.1 or WP_019597565.1.
- Sodium [periplasm] + Phenylacetic acid [periplasm] <=> Sodium [cytosol] + Phenylacetic acid [cytosol]. Phenylacetic acid transport via sodium symport MSF, encoded by WP_019600129.1.
- ATP [cytosol] + H2O [cytosol] + Phosphatidylethanolamine (didodecanoyl, n-C12:0) [cytosol] => ADP [cytosol] + H+ [cytosol] + Phosphate [cytosol] + Phosphatidylethanolamine (didodecanoyl, n-C12:0) [periplasm]. Phosphatidylethanolamine transport via ABC system (n-C12:0, periplasm), encoded by WP_019595836.1 or WP_019595873.1 or WP_019597565.1.
- ATP [cytosol] + H2O [cytosol] + Phosphatidylethanolamine (ditetradecanoyl, n-C14:0) [cytosol] => ADP [cytosol] + H+ [cytosol] + Phosphate [cytosol] + Phosphatidylethanolamine (ditetradecanoyl, n-C14:0) [periplasm]. Phosphatidylethanolamine transport via ABC system (n-C14:0, periplasm), encoded by WP_019595836.1 or WP_019595873.1 or WP_019597565.1.
- ATP [cytosol] + H2O [cytosol] + Phosphatidylethanolamine (ditetradec-7-enoyl, n-C14:1) [cytosol] => ADP [cytosol] + H+ [cytosol] + Phosphate [cytosol] + Phosphatidylethanolamine (ditetradec-7-enoyl, n-C14:1) [periplasm]. Phosphatidylethanolamine transport via ABC system (n-C14:1, periplasm), encoded by WP_019595836.1 or WP_019595873.1 or WP_019597565.1.
- ATP [cytosol] + H2O [cytosol] + Phosphatidylethanolamine (dihexadecanoyl, n-C16:0) [cytosol] => ADP [cytosol] + H+ [cytosol] + Phosphate [cytosol] + Phosphatidylethanolamine (dihexadecanoyl, n-C16:0) [periplasm]. Phosphatidylethanolamine transport via ABC system (n-C16:0, periplasm), encoded by WP_019595836.1 or WP_019595873.1 or WP_019597565.1.
- ATP [cytosol] + H2O [cytosol] + Phosphatidylethanolamine (dihexadec-9enoyl, n-C16:1) [cytosol] => ADP [cytosol] + H+ [cytosol] + Phosphate [cytosol] + Phosphatidylethanolamine (dihexadec-9enoyl, n-C16:1) [periplasm]. Phosphatidylethanolamine transport via ABC system (n-C16:1, periplasm), encoded by WP_019595836.1 or WP_019595873.1 or WP_019597565.1.
- ATP [cytosol] + H2O [cytosol] + Phosphatidylethanolamine (dioctadecanoyl, n-C18:0) [cytosol] => ADP [cytosol] + H+ [cytosol] + Phosphate [cytosol] + Phosphatidylethanolamine (dioctadecanoyl, n-C18:0) [periplasm]. Phosphatidylethanolamine transport via ABC system (n-C18:0, periplasm), encoded by WP_019595836.1 or WP_019595873.1 or WP_019597565.1.
- ATP [cytosol] + H2O [cytosol] + Phosphatidylethanolamine (dioctadec-11-enoyl, n-C18:1) [cytosol] => ADP [cytosol] + H+ [cytosol] + Phosphate [cytosol] + Phosphatidylethanolamine (dioctadec-11-enoyl, n-C18:1) [periplasm]. Phosphatidylethanolamine transport via ABC system (n-C18:1, periplasm), encoded by WP_019595836.1 or WP_019595873.1 or WP_019597565.1.
- ATP [cytosol] + H2O [cytosol] + Phosphatidylglycerol (didodecanoyl, n-C12:0) [cytosol] => ADP [cytosol] + H+ [cytosol] + Phosphate [cytosol] + Phosphatidylglycerol (didodecanoyl, n-C12:0) [periplasm]. Phosphatidylglycerol transport via ABC system (n-C12:0, periplasm), encoded by WP_019595836.1 or WP_019595873.1 or WP_019597565.1.
- ATP [cytosol] + H2O [cytosol] + Phosphatidylglycerol (ditetradecanoyl, n-C14:0) [cytosol] => ADP [cytosol] + H+ [cytosol] + Phosphate [cytosol] + Phosphatidylglycerol (ditetradecanoyl, n-C14:0) [periplasm]. Phosphatidylglycerol transport via ABC system (n-C14:0, periplasm), encoded by WP_019595836.1 or WP_019595873.1 or WP_019597565.1.
- ATP [cytosol] + H2O [cytosol] + Phosphatidylglycerol (ditetradec-7-enoyl, n-C14:1) [cytosol] => ADP [cytosol] + H+ [cytosol] + Phosphate [cytosol] + Phosphatidylglycerol (ditetradec-7-enoyl, n-C14:1) [periplasm]. Phosphatidylglycerol transport via ABC system (n-C14:1, periplasm), encoded by WP_019595836.1 or WP_019595873.1 or WP_019597565.1.
- ATP [cytosol] + H2O [cytosol] + Phosphatidylglycerol (dihexadecanoyl, n-C16:0) [cytosol] => ADP [cytosol] + H+ [cytosol] + Phosphate [cytosol] + Phosphatidylglycerol (dihexadecanoyl, n-C16:0) [periplasm]. Phosphatidylglycerol transport via ABC system (n-C16:0, periplasm), encoded by WP_019595836.1 or WP_019595873.1 or WP_019597565.1.
- ATP [cytosol] + H2O [cytosol] + Phosphatidylglycerol (dihexadec-9-enoyl, n-C16:1) [cytosol] => ADP [cytosol] + H+ [cytosol] + Phosphate [cytosol] + Phosphatidylglycerol (dihexadec-9-enoyl, n-C16:1) [periplasm]. Phosphatidylglycerol transport via ABC system (n-C16:1, periplasm), encoded by WP_019595836.1 or WP_019595873.1 or WP_019597565.1.
- ATP [cytosol] + H2O [cytosol] + Phosphatidylglycerol (dioctadecanoyl, n-C18:0) [cytosol] => ADP [cytosol] + H+ [cytosol] + Phosphate [cytosol] + Phosphatidylglycerol (dioctadecanoyl, n-C18:0) [periplasm]. Phosphatidylglycerol transport via ABC system (n-C18:0, periplasm), encoded by WP_019595836.1 or WP_019595873.1 or WP_019597565.1.
- ATP [cytosol] + H2O [cytosol] + Phosphatidylglycerol (dioctadec-11-enoyl, n-C18:1) [cytosol] => ADP [cytosol] + H+ [cytosol] + Phosphate [cytosol] + Phosphatidylglycerol (dioctadec-11-enoyl, n-C18:1) [periplasm]. Phosphatidylglycerol transport via ABC system (n-C18:1, periplasm), encoded by WP_019595836.1 or WP_019595873.1 or WP_019597565.1.
- H2O [cytosol] + Diphosphate [cytosol] => 2 Phosphate [cytosol] + H+ [periplasm]. Inorganic diphosphatase (one proton translocation) (periplasm) (EC 3.6.1.1), encoded by WP_019597834.1.
- H+ [periplasm] + Propionate (n-C3:0) [periplasm] => H+ [cytosol] + Propionate (n-C3:0) [cytosol]. H+/Propionate symporter (periplasm), encoded by WP_019596577.1.
- Sodium [periplasm] + Propionate (n-C3:0) [periplasm] => Sodium [cytosol] + Propionate (n-C3:0) [cytosol]. Na+/Propionate symporter (periplasm), encoded by WP_019596577.1 or WP_026333800.1.
- H+ [periplasm] + 1-Propanol [periplasm] => H+ [cytosol] + 1-Propanol [cytosol]. Propanol transport in via proton symport (periplasm), no gene assigned.
- Sodium [periplasm] + L-Proline [periplasm] => Sodium [cytosol] + L-Proline [cytosol]. Na+/Proline-L symporter (periplasm), encoded by WP_026333800.1.
- ATP [cytosol] + H2O [cytosol] + Putrescine [periplasm] => ADP [cytosol] + H+ [cytosol] + Phosphate [cytosol] + Putrescine [cytosol]. Putrescine transport via ABC system (periplasm) (EC 3.6.3.31), encoded by WP_019595913.1.
- H+ [periplasm] + Pyruvate [periplasm] <=> H+ [cytosol] + Pyruvate [cytosol]. Pyruvate reversible transport via proton symport (periplasm), encoded by WP_019596577.1.
- Sodium [periplasm] + Pyruvate [periplasm] => Sodium [cytosol] + Pyruvate [cytosol]. Pyruvate transport via sodium symport, encoded by WP_019596577.1.
- ATP [cytosol] + H2O [cytosol] + Salmochelin-S4 [cytosol] => ADP [cytosol] + H+ [cytosol] + Phosphate [cytosol] + Salmochelin-S4 [periplasm]. Salmochelin S4 transport via ABC system periplasm, encoded by WP_019598858.1.
- ATP [cytosol] + H2O [cytosol] + Taurine [periplasm] => ADP [cytosol] + H+ [cytosol] + Phosphate [cytosol] + Taurine [cytosol]. Taurine transport via ABC system (periplasm) (EC 3.6.3.36), no gene assigned.
- H+ [periplasm] + Uridine [periplasm] <=> H+ [cytosol] + Uridine [cytosol]. Uridine transport in via proton symport (periplasm), no gene assigned.
- H+ [periplasm] + D-Xylose [periplasm] => H+ [cytosol] + D-Xylose [cytosol]. D-xylose transport in via proton symport (periplasm), encoded by WP_019597096.1.
- H+ [periplasm] + L-Xylulose [periplasm] => H+ [cytosol] + L-Xylulose [cytosol]. L-xylulose transport in via proton symport (periplasm), no gene assigned.
- H+ [cytosol] + Indole [cytosol] => H+ [periplasm] + Indole [periplasm]. Indole transport via proton symport, irreversible (periplasm), encoded by WP_019596169.1 or WP_019596894.1 or (WP_019596894.1 and WP_026333444.1).
- H+ [periplasm] + Indole [periplasm] <=> H+ [cytosol] + Indole [cytosol]. Indole transport via proton symport, reversible (periplasm), no gene assigned.

Genes: WP_019596577.1, WP_019596659.1, WP_019596565.1, WP_019597087.1, WP_019599258.1, WP_019597262.1, WP_019596707.1, WP_019598858.1, WP_019598647.1, WP_019596345.1, WP_019597096.1, WP_019596169.1, WP_019596894.1, WP_026333444.1, WP_026333910.1, WP_019595836.1, WP_019595873.1, WP_019597565.1, WP_019598473.1, WP_019598148.1, WP_019600129.1, WP_019597834.1, WP_026333800.1, WP_019595913.1